Organism: Nonomuraea rubra. Proteins placed by automatic annotation (unreviewed entries).

Sub-pathway: CO(2) and formate from oxalate
Step 1 of 2: formyl-CoA transferase (EC 2.8.3.16). Genes: frc (HD593_009060, A0A7X0U4A2)
  formyl-CoA + oxalate = oxalyl-CoA + formate [RHEA:16545]

Pathway: oxalate degradation (metabolic intermediate degradation) in Nonomuraea rubra.
